Organism: Mus musculus (translated from human by orthology)
Evidence: text mining, prediction, high-throughput screens or automatic expansion of pathway diagrams; not curated as such by hand

Text-mined or predicted regulation:
- Transcription factors without a cited paper, each regulates transcription of [this gene product]: Cebpz, Irf3 [ReMap, DoRothEA confidence D]; Ctcf, Egr1, Ets1, Hnf4a, Stat1 [PAZAR, DoRothEA confidence D]; E2f1, Nfya, Nfyb [ENCODE-proximal]; Fos [ENCODE-proximal, PAZAR, DoRothEA confidence D]

Target: Tcf19
Identifier: E0CY69